One subsystem of EMBL GEMs Flavobacterium psychrophilum JIP02 86, a genome-scale metabolic model of Flavobacterium psychrophilum JIP02 86: 4 reactions and 3 genes.
The model file names no subsystems; reactions are grouped by the subsystem or pathway that their identifiers have in BiGG, VMH, KEGG or MetaCyc, so a group may be only a fragment of its pathway.

1. DCMP deaminase, EC 3.5.4.12
   DCMP + H+ + H2O <-> DUMP + Ammonium  (cytosol)
   Genes: YP_001295393.1

2. ITP:cytidine 5'-phosphotransferase, EC 2.7.1.48
   Cytidine + ITP -> CMP + H+ + IDP  (cytosol)
   Genes: YP_001296017.1

3. Pyruvate kinase(5), EC 2.7.1.40
   H+ + IDP + Phosphoenolpyruvate -> ITP + Pyruvate  (cytosol)
   Genes: YP_001295140.1

4. Uridine kinase (ITP:Uridine), EC 2.7.1.48
   ITP + Uridine -> H+ + IDP + UMP  (cytosol)
   Genes: YP_001296017.1

Genes: YP_001295393.1, YP_001296017.1, YP_001295140.1

Subsystem: Pyrimidine metabolism